Organism: Thermoclostridium stercorarium subsp. stercorarium DSM 8532. Proteins placed by automatic annotation (unreviewed entries).

Sub-pathway: iminoaspartate from L-aspartate (oxidase route)
Step 1 of 1: L-aspartate oxidase (EC 1.4.3.16). Genes: nadB1 (Cst_c27170, L7VSE1)
  L-aspartate + O2 = iminosuccinate + H2O2 [RHEA:25876]

Sub-pathway: nicotinate D-ribonucleotide from nicotinate
Step 1 of 1: nicotinate phosphoribosyltransferase (EC 6.3.4.21). Genes: pncB (Cst_c25470, L7VS75)
  5-phospho-alpha-D-ribose 1-diphosphate + nicotinate + ATP + H2O = nicotinate beta-D-ribonucleotide + ADP + phosphate + diphosphate [RHEA:36163]

Sub-pathway: quinolinate from iminoaspartate
Step 1 of 1: quinolinate synthase (EC 2.5.1.72). Genes: nadA (Cst_c15870, L7VSQ0)
  iminosuccinate + dihydroxyacetone phosphate = quinolinate + phosphate + 2 H2O + H(+) [RHEA:25888]

Sub-pathway: nicotinate D-ribonucleotide from quinolinate
Step 1 of 1: nicotinate-nucleotide diphosphorylase (carboxylating) (EC 2.4.2.19). Genes: nadC (Cst_c27160, L7VTJ5)
  nicotinate beta-D-ribonucleotide + CO2 + diphosphate = quinolinate + 5-phospho-alpha-D-ribose 1-diphosphate + 2 H(+) [RHEA:12733]

Sub-pathway: deamido-NAD(+) from nicotinate D-ribonucleotide
Step 1 of 1: nicotinate-nucleotide adenylyltransferase (EC 2.7.7.18). Genes: nadD (Cst_c12160, L7VP46)
  nicotinate beta-D-ribonucleotide + ATP + H(+) = deamido-NAD(+) + diphosphate [RHEA:22860]

Sub-pathway: NAD(+) from deamido-NAD(+) (L-Gln route)
Step 1 of 1: NAD(+) synthase (glutamine-hydrolyzing) (EC 6.3.5.1). Genes: nadE (Cst_c15300, L7VP10)
  deamido-NAD(+) + L-glutamine + ATP + H2O = L-glutamate + AMP + diphosphate + NAD(+) + H(+) [RHEA:24384]

Pathway: NAD(+) biosynthesis (cofactor biosynthesis) in Thermoclostridium stercorarium subsp. stercorarium DSM 8532.
